Phosphatidylglycerol biosynthesis in Spheniscus mendiculus

Class: Phospholipid metabolism. Proteins placed by automatic annotation (unreviewed entries).

Sub-pathway: phosphatidylglycerol from CDP-diacylglycerol
Step 1 of 2: CDP-diacylglycerol--glycerol-3-phosphate 1-phosphatidyltransferase (EC 2.7.8.5). Genes: PGS1 (FQV24_0002290, A0A8J4IT80)
  a CDP-1,2-diacyl-sn-glycerol + sn-glycerol 3-phosphate = a 1,2-diacyl-sn-glycero-3-phospho-(1'-sn-glycero-3'-phosphate) + CMP + H(+) [RHEA:12593]
